Organism: Anopheles stephensi. Proteins placed by automatic annotation (unreviewed entries).

Other members. Genes: ASTEI10659 (A0A182YQC3)

Pathway: dopamine biosynthesis (catecholamine biosynthesis) in Anopheles stephensi.
